# Fructose and mannose metabolism - Brucella anthropi OAB
KEGG pathway oah00051
Organism: Brucella anthropi OAB (Prokaryotes > Bacteria > Alphaproteobacteria > Brucella)
Projected from a reference pathway through KEGG orthologs, so not all of it need apply to this organism.
Class: Metabolism > Carbohydrate metabolism

GDP-Man biosynthesis, Fru-6P => GDP-Man (module M01000, complete in this genome):
(1) D-Fructose 6-phosphate <=> D-Mannose 6-phosphate. D-Mannose 6-phosphate <=> D-Fructose 6-phosphate (R00772, EC 5.3.1.8). Catalysed by mannose-1-phosphate guanylyltransferase / mannose-6-phosphate isomerase: DR92_2199.
(2) D-Mannose 6-phosphate <=> D-Mannose 1-phosphate (R01818, EC 5.4.2.8). Catalysed by phosphomannomutase: DR92_2200.
(3) D-Mannose 1-phosphate => GDP-mannose. GTP + D-Mannose 1-phosphate <=> Diphosphate + GDP-mannose (R00885, EC 2.7.7.13). Catalysed by mannose-1-phosphate guanylyltransferase / mannose-6-phosphate isomerase: DR92_2199.

GDP-L-Fuc biosynthesis, GDP-Man => GDP-L-Fuc (module M01016, complete in this genome):
(1) GDP-mannose => GDP-4-dehydro-6-deoxy-D-mannose. GDP-mannose <=> GDP-4-dehydro-6-deoxy-D-mannose + H2O (R00888, EC 4.2.1.47). Catalysed by GDPmannose 4,6-dehydratase: gmd (DR92_3115).
(2) GDP-4-dehydro-6-deoxy-D-mannose => GDP-L-fucose. GDP-L-fucose + NADP+ <=> GDP-4-dehydro-6-deoxy-D-mannose + NADPH + H+ (R05692, EC 1.1.1.271). Catalysed by GDP-L-fucose synthase: ger1 (DR92_3116).

Further reactions:
  D-Fructose => D-Fructose 6-phosphate. ATP + D-Fructose <=> ADP + D-Fructose 6-phosphate (R00760, EC 2.7.1.4). Catalysed by fructokinase: DR92_118.
  D-Fructose 1,6-bisphosphate => D-Fructose 6-phosphate. D-Fructose 1,6-bisphosphate + H2O <=> D-Fructose 6-phosphate + Orthophosphate (R00762, EC 3.1.3.11). Catalysed by fructose-1,6-bisphosphatase I: DR92_3602; fructose-1,6-bisphosphatase II / sedoheptulose-1,7-bisphosphatase: glpX (DR92_1409).
  D-Fructose 1,6-bisphosphate <=> D-Glyceraldehyde 3-phosphate. D-Fructose 1,6-bisphosphate <=> Glycerone phosphate + D-Glyceraldehyde 3-phosphate (R01068, EC 4.1.2.13). Catalysed by fructose-bisphosphate aldolase, class I: fbab (DR92_738); fructose-bisphosphate aldolase, class II: fba (DR92_3601).
  D-Glyceraldehyde 3-phosphate <=> Glycerone phosphate (R01015, EC 5.3.1.1). Catalysed by triosephosphate isomerase (TIM): tpiA (DR92_1543).
  D-Fructose 1-phosphate <=> Glycerone phosphate + D-Glyceraldehyde (R02568, EC 4.1.2.13). Catalysed by fructose-bisphosphate aldolase, class I: fbab; fructose-bisphosphate aldolase, class II: fba.
  D-Mannose => D-Mannose 6-phosphate. Protein N(pi)-phospho-L-histidine + D-Mannose <=> Protein histidine + D-Mannose 6-phosphate (R02630, EC 2.7.1.191). Catalysed by mannose PTS system EIIA component: DR92_362.
  L-Rhamnose <=> L-Rhamnulose (R02437, EC 5.3.1.14). Catalysed by L-rhamnose isomerase / sugar isomerase: rhaI (DR92_2914).
  D-Sorbitol <=> D-Fructose. D-Sorbitol + NAD+ <=> D-Fructose + NADH + H+ (R00875, EC 1.1.1.-). Catalysed by galactitol 2-dehydrogenase / sorbitol dehydrogenase: polS (DR92_2641).
  alpha-D-Glucose <=> D-Fructose (R00878, EC 5.3.1.5). Catalysed by xylose isomerase: xylA (DR92_3076).
  D-Sorbitol => Sorbitol 6-phosphate. Protein N(pi)-phospho-L-histidine + D-Sorbitol <=> Protein histidine + Sorbitol 6-phosphate (R05820, EC 2.7.1.198). Catalysed by glucitol/sorbitol PTS system EIIA component: DR92_4143; glucitol/sorbitol PTS system EIIB component: DR92_4144; glucitol/sorbitol PTS system EIIC component: srlA (DR92_4145).
  L-Fucose => L-Fucono-1,5-lactone. L-Fucose + NAD+ <=> L-Fucono-1,5-lactone + NADH + H+ (R08926, EC 1.1.1.122). Catalysed by D-threo-aldose 1-dehydrogenase: pld1 (DR92_2583).
  L-Fuconate => 2-Dehydro-3-deoxy-L-fuconate. L-Fuconate <=> 2-Dehydro-3-deoxy-L-fuconate + H2O (R03688, EC 4.2.1.68). Catalysed by L-fuconate dehydratase: DR92_2623.
  2-Dehydro-3-deoxy-L-fuconate => 2,4-Diketo-3-deoxy-L-fuconate. 2-Dehydro-3-deoxy-L-fuconate + NAD+ <=> 2,4-Diketo-3-deoxy-L-fuconate + NADH + H+ (R10690, EC 1.1.1.434). Catalysed by 2-dehydro-3-deoxy-L-fuconate 4-dehydrogenase: DR92_2625.
  alpha-L-Fucopyranose <=> beta-L-Fucopyranose (R10764, EC 5.1.3.29). Catalysed by L-fucose mutarotase: hypothetical_protein (DR92_1328).
  Mannitol <=> D-Fructose. Mannitol + NAD+ <=> D-Fructose + NADH + H+ (R00868, EC 1.1.1.67). Catalysed by mannitol 2-dehydrogenase: mtlK (DR92_2643), mtlK (DR92_4536).
  D-Mannitol 1-phosphate <=> Mannitol. D-Mannitol 1-phosphate + H2O <=> Mannitol + Orthophosphate (R02167, EC 3.1.3.22). Catalysed by mannitol-1-/sugar-/sorbitol-6-phosphatase: DR92_1825.

Modules complete in this genome:
  GDP-L-Fuc biosynthesis, GDP-Man => GDP-L-Fuc (M01016)
  GDP-Man biosynthesis, Fru-6P => GDP-Man (M01000)
